Organism: Aquilegia oxysepala
Source: MapMan bin assignment (PLAZA 5.0)

Genes assigned to this bin (2):
- Aqoxy4G03119
- Aqoxy4G03120

MapMan bin: RNA processing > messenger ribonucleoparticle (mRNP) export > TREX/THO mRNP trafficking complex > UAP56-associated mRNA export factor (MOS11)
Identifier: 16.10.1.4
Parent bin: RNA processing > messenger ribonucleoparticle (mRNP) export > TREX/THO mRNP trafficking complex
